Novobiocin biosynthesis - Hymenobacter sublimis
KEGG pathway hsb00401
Organism: Hymenobacter sublimis (Prokaryotes > Bacteria > Bacteroidota > Hymenobacter)
Genes are placed on KEGG's reference pathway by orthology. The organism may not use every step.
Only part of this genome's gene assignments is listed here.
Class: Metabolism > Biosynthesis of other secondary metabolites

## Reactions
* L-Tyrosine <=> 3-(4-Hydroxyphenyl)pyruvate. L-Tyrosine + 2-Oxoglutarate <=> 3-(4-Hydroxyphenyl)pyruvate + L-Glutamate (R00734, EC 2.6.1.1, 2.6.1.9). Catalysed by aspartate aminotransferase: MWH26_01775, MWH26_03625, MWH26_07495, MWH26_11535; histidinol-phosphate aminotransferase: hisC (MWH26_08435).
* Prephenate => 3-(4-Hydroxyphenyl)pyruvate. Prephenate + NAD+ <=> 3-(4-Hydroxyphenyl)pyruvate + CO2 + NADH + H+ (R01728, EC 1.3.1.12). Catalysed by prephenate dehydrogenase: MWH26_17685.
